A KEGG organism pathway
Organism: Edaphobacter albus (Prokaryotes > Bacteria > Acidobacteriota > Edaphobacter)
The steps and any description are KEGG's general ones. This genome's genes are matched to them by orthology.

Reaction sequence 1
Step 1: Oxaloacetate + Acetyl-CoA <=> Citrate. Citrate + CoA <=> Acetyl-CoA + H2O + Oxaloacetate (R00351, EC 2.3.3.5). Catalysed by 2-methylcitrate synthase: H7846_04895.
Step 2: Citrate <=> Isocitrate. Citrate <=> cis-Aconitate + H2O (R01325, EC 4.2.1.3). Catalysed by aconitate hydratase A / 2-methylisocitrate dehydratase: acnA (H7846_17560). Then: Isocitrate <=> cis-Aconitate + H2O (R01900, EC 4.2.1.3). Catalysed by aconitate hydratase A / 2-methylisocitrate dehydratase: acnA. Alternatively: Citrate <=> Isocitrate (R01324, EC 4.2.1.3). Catalysed by aconitate hydratase A / 2-methylisocitrate dehydratase: acnA.
Step 3: Isocitrate => 2-Oxoglutarate. Isocitrate + NADP+ <=> Oxalosuccinate + NADPH + H+ (R01899, EC 1.1.1.42). Catalysed by isocitrate dehydrogenase: H7846_08520. Then: Oxalosuccinate <=> 2-Oxoglutarate + CO2 (R00268, EC 1.1.1.42). Catalysed by isocitrate dehydrogenase: H7846_08520. Alternatively: Isocitrate + NADP+ <=> 2-Oxoglutarate + CO2 + NADPH + H+ (R00267, EC 1.1.1.42). Catalysed by isocitrate dehydrogenase: H7846_08520. Alternatively: Isocitrate + NAD+ <=> 2-Oxoglutarate + CO2 + NADH + H+ (R00709, EC 1.1.1.41). Catalysed by isocitrate dehydrogenase (NAD+): H7846_16445.

Reaction sequence 2
Step 1: Pyruvate + Thiamin diphosphate => 2-(alpha-Hydroxyethyl)thiamine diphosphate. Pyruvate + Thiamin diphosphate <=> 2-(alpha-Hydroxyethyl)thiamine diphosphate + CO2 (R00014, EC 1.2.4.1). Catalysed by pyruvate dehydrogenase E1 component: aceE (H7846_07545), aceE (H7846_10590).
Step 2: 2-(alpha-Hydroxyethyl)thiamine diphosphate + Enzyme N6-(lipoyl)lysine <=> [Dihydrolipoyllysine-residue acetyltransferase] S-acetyldihydrolipoyllysine + Thiamin diphosphate (R03270, EC 1.2.4.1). Catalysed by pyruvate dehydrogenase E1 component: aceE.
Step 3: [Dihydrolipoyllysine-residue acetyltransferase] S-acetyldihydrolipoyllysine <=> Acetyl-CoA + Enzyme N6-(dihydrolipoyl)lysine. Acetyl-CoA + Enzyme N6-(dihydrolipoyl)lysine <=> CoA + [Dihydrolipoyllysine-residue acetyltransferase] S-acetyldihydrolipoyllysine (R02569, EC 2.3.1.12). Catalysed by pyruvate dehydrogenase E2 component (dihydrolipoyllysine-residue acetyltransferase): sucB (H7846_01235).
- Alternative to steps 1-3: Pyruvate => Acetyl-CoA. Pyruvate + CoA + NAD+ <=> Acetyl-CoA + CO2 + NADH + H+ (R00209, EC 1.2.1.104). Catalysed by pyruvate dehydrogenase E1 component: aceE; dihydrolipoyl dehydrogenase: lpdA (H7846_01285); pyruvate dehydrogenase E2 component (dihydrolipoyllysine-residue acetyltransferase): sucB.
Step 4: Enzyme N6-(dihydrolipoyl)lysine <=> Enzyme N6-(lipoyl)lysine. Enzyme N6-(dihydrolipoyl)lysine + NAD+ <=> Enzyme N6-(lipoyl)lysine + NADH + H+ (R07618, EC 1.8.1.4). Catalysed by dihydrolipoyl dehydrogenase: lpdA.

Reaction sequence 3 (genes listed for only part of it)
Step 1: Acetyl-CoA + Oxaloacetate <=> Citrate. Reaction R00351 (H7846_04895), as in step 1 of reaction sequence 1.
Step 2: Citrate <=> Isocitrate. Reaction R01325 (acnA), as in step 2 of reaction sequence 1. Then: Reaction R01900 (acnA), as in step 2 of reaction sequence 1. Alternatively: Reaction R01324 (acnA), as in step 2 of reaction sequence 1.
Step 3: Isocitrate => 2-Oxoglutarate. Reaction R01899 (H7846_08520), as in step 3 of reaction sequence 1. Then: Reaction R00268 (H7846_08520), as in step 3 of reaction sequence 1. Alternatively: Reaction R00267 (H7846_08520), as in step 3 of reaction sequence 1. Alternatively: Reaction R00709 (H7846_16445), as in step 3 of reaction sequence 1.
Step 4: 2-Oxoglutarate + Enzyme N6-(lipoyl)lysine => [Dihydrolipoyllysine-residue succinyltransferase] S-succinyldihydrolipoyllysine. 2-Oxoglutarate + Thiamin diphosphate <=> 3-Carboxy-1-hydroxypropyl-ThPP + CO2 (R00621, EC 1.2.4.2). Catalysed by 2-oxoglutarate dehydrogenase E1 component: H7846_06320. Then: 3-Carboxy-1-hydroxypropyl-ThPP + Enzyme N6-(lipoyl)lysine <=> [Dihydrolipoyllysine-residue succinyltransferase] S-succinyldihydrolipoyllysine + Thiamin diphosphate (R03316, EC 1.2.4.2). Catalysed by 2-oxoglutarate dehydrogenase E1 component: H7846_06320. Alternatively: 2-Oxoglutarate + Enzyme N6-(lipoyl)lysine <=> [Dihydrolipoyllysine-residue succinyltransferase] S-succinyldihydrolipoyllysine + CO2 (R01700, EC 1.2.4.2). Catalysed by 2-oxoglutarate dehydrogenase E1 component: H7846_06320.
Step 5: [Dihydrolipoyllysine-residue succinyltransferase] S-succinyldihydrolipoyllysine <=> Succinyl-CoA + Enzyme N6-(dihydrolipoyl)lysine. Reaction R02570. No gene is listed for this step.
Step 6: Enzyme N6-(dihydrolipoyl)lysine <=> Enzyme N6-(lipoyl)lysine. Reaction R07618 (lpdA), as in step 4 of reaction sequence 2.
Step 7: Succinyl-CoA <=> Succinate. ATP + Succinate + CoA <=> ADP + Orthophosphate + Succinyl-CoA (R00405, EC 6.2.1.5). Catalysed by succinyl-CoA synthetase alpha subunit: sucD (H7846_16745); succinyl-CoA synthetase beta subunit: sucC (H7846_16750).
Step 8: Succinate <=> Fumarate. Quinone + Succinate <=> Hydroquinone + Fumarate (R02164, EC 1.3.5.1). Catalysed by succinate dehydrogenase flavoprotein subunit: sdhA (H7846_08560); succinate dehydrogenase iron-sulfur subunit: sdhB (H7846_08545).
Step 9: Fumarate <=> (S)-Malate. (S)-Malate <=> Fumarate + H2O (R01082, EC 4.2.1.2). Catalysed by fumarate hydratase, class I: H7846_16600.
Step 10: (S)-Malate <=> Oxaloacetate. (S)-Malate + NAD+ <=> Oxaloacetate + NADH + H+ (R00342, EC 1.1.1.37). Catalysed by malate dehydrogenase: mdh (H7846_08525).

Further reactions
- Oxaloacetate => Phosphoenolpyruvate. GTP + Oxaloacetate <=> GDP + Phosphoenolpyruvate + CO2 (R00431, EC 4.1.1.32). Catalysed by phosphoenolpyruvate carboxykinase (GTP): H7846_14235.
- Oxaloacetate => Phosphoenolpyruvate. ITP + Oxaloacetate <=> IDP + Phosphoenolpyruvate + CO2 (R00726, EC 4.1.1.32). Catalysed by phosphoenolpyruvate carboxykinase (GTP): H7846_14235.

Name of this pathway: Citrate cycle (TCA cycle) - Edaphobacter albus
KEGG pathway edg00020
Class: Metabolism > Carbohydrate metabolism

Modules complete in this genome
- Citrate cycle, first carbon oxidation, oxaloacetate => 2-oxoglutarate (M00010)
- Pyruvate oxidation, pyruvate => acetyl-CoA (M00307)
